A KEGG organism pathway
Organism: Thalassovivens spotae (Prokaryotes > Bacteria > Alphaproteobacteria > Thalassovivens)
Derived from the reference map by orthology, which does not show that the pathway is active here.
Only part of this genome's gene assignments is listed here.

Reactions
* L-Aspartate => 4-Phospho-L-aspartate. ATP + L-Aspartate <=> ADP + 4-Phospho-L-aspartate (R00480, EC 2.7.2.4). Catalysed by aspartate kinase: UM181_10595.
* Sulfate => Adenylyl sulfate. ATP + Sulfate <=> Diphosphate + Adenylyl sulfate (R00529, EC 2.7.7.4). Catalysed by sulfate adenylyltransferase subunit 2: cysD (UM181_02760).
* (2S,4S)-4-Hydroxy-2,3,4,5-tetrahydrodipicolinate => 2,3,4,5-Tetrahydrodipicolinate. 2,3,4,5-Tetrahydrodipicolinate + NAD+ + H2O <=> (2S,4S)-4-Hydroxy-2,3,4,5-tetrahydrodipicolinate + NADH + H+ (R04198, EC 1.17.1.8). Catalysed by 4-hydroxy-tetrahydrodipicolinate reductase: dapB (UM181_08525).
* (2S,4S)-4-Hydroxy-2,3,4,5-tetrahydrodipicolinate => 2,3,4,5-Tetrahydrodipicolinate. 2,3,4,5-Tetrahydrodipicolinate + NADP+ + H2O <=> (2S,4S)-4-Hydroxy-2,3,4,5-tetrahydrodipicolinate + NADPH + H+ (R04199, EC 1.17.1.8). Catalysed by 4-hydroxy-tetrahydrodipicolinate reductase: dapB.

The pathway described above: Monobactam biosynthesis - Thalassovivens spotae
KEGG pathway tspo00261
Class: Metabolism > Biosynthesis of other secondary metabolites

Monobactams are beta-lactam antibiotics containing a monocyclic beta-lactam nucleus, which is structurally different from penicillin and cephalosporin core structures with another fused ring. This diagram shows biosynthesis of nocardicin A, a naturally occurring monobactam, via the pentapeptide formed by condensation of L-4-hydroxyphenylglycine (L-pHPG), L-arginine and L-serine. Other naturally occurring monobactams are also shown but the biosynthetic pathway is not yet fully characterized. Sulfazecin and other 3-aminomonobactamic acid derivatives are derived from serine or threonine, and tabtoxinine-beta-lactam is a phytotoxin. Aztreonam, a synthetic monobactam originally isolated as SQ 26,180 from Chromobacterium violaceum, is the first clinically used monobactam.
